# Phenylalanine, tyrosine and tryptophan biosynthesis - Aliarcobacter lanthieri
KEGG pathway alan00400
Organism: Aliarcobacter lanthieri (Prokaryotes > Bacteria > Campylobacterota > Aliarcobacter)
Derived from the reference map by orthology, which does not show that the pathway is active here.
Class: Metabolism > Amino acid metabolism

Shikimate pathway, phosphoenolpyruvate + erythrose-4P => chorismate (module M00022, complete in this genome)
1) Phosphoenolpyruvate + D-Erythrose 4-phosphate => 2-Dehydro-3-deoxy-D-arabino-heptonate 7-phosphate. Phosphoenolpyruvate + D-Erythrose 4-phosphate + H2O <=> 2-Dehydro-3-deoxy-D-arabino-heptonate 7-phosphate + Orthophosphate (R01826, EC 2.5.1.54). Catalysed by 3-deoxy-7-phosphoheptulonate synthase: aroG (ALANTH_0261).
2) 2-Dehydro-3-deoxy-D-arabino-heptonate 7-phosphate => 3-Dehydroquinate. 2-Dehydro-3-deoxy-D-arabino-heptonate 7-phosphate <=> 3-Dehydroquinate + Orthophosphate (R03083, EC 4.2.3.4). Catalysed by 3-dehydroquinate synthase: aroB (ALANTH_1218).
3) 3-Dehydroquinate <=> 3-Dehydroshikimate. 3-Dehydroquinate <=> 3-Dehydroshikimate + H2O (R03084, EC 4.2.1.10). Catalysed by 3-dehydroquinate dehydratase II: aroD (ALANTH_0523).
4) 3-Dehydroshikimate <=> Shikimate. Shikimate + NADP+ <=> 3-Dehydroshikimate + NADPH + H+ (R02413, EC 1.1.1.25). Catalysed by shikimate dehydrogenase: aroE (ALANTH_1188).
5) Shikimate => Shikimate 3-phosphate. ATP + Shikimate <=> ADP + Shikimate 3-phosphate (R02412, EC 2.7.1.71). Catalysed by shikimate kinase: aroK (ALANTH_0435).
6) Shikimate 3-phosphate <=> 5-O-(1-Carboxyvinyl)-3-phosphoshikimate. Phosphoenolpyruvate + Shikimate 3-phosphate <=> Orthophosphate + 5-O-(1-Carboxyvinyl)-3-phosphoshikimate (R03460, EC 2.5.1.19). Catalysed by 3-phosphoshikimate 1-carboxyvinyltransferase: aroA (ALANTH_1987).
7) 5-O-(1-Carboxyvinyl)-3-phosphoshikimate => Chorismate. 5-O-(1-Carboxyvinyl)-3-phosphoshikimate <=> Chorismate + Orthophosphate (R01714, EC 4.2.3.5). Catalysed by chorismate synthase: aroC (ALANTH_1691).

Tryptophan biosynthesis, chorismate => tryptophan (module M00023, complete in this genome)
1) Chorismate => Anthranilate. Chorismate + Ammonia <=> Anthranilate + Pyruvate + H2O (R00985, EC 4.1.3.27). Catalysed by anthranilate synthase component I: trpE (ALANTH_0709); anthranilate synthase component II: trpG (ALANTH_1935). Alternatively: Chorismate + L-Glutamine <=> Anthranilate + Pyruvate + L-Glutamate (R00986, EC 4.1.3.27). Catalysed by anthranilate synthase component I: trpE; anthranilate synthase component II: trpG.
2) Anthranilate <=> N-(5-Phospho-D-ribosyl)anthranilate. N-(5-Phospho-D-ribosyl)anthranilate + Diphosphate <=> Anthranilate + 5-Phospho-alpha-D-ribose 1-diphosphate (R01073, EC 2.4.2.18). Catalysed by anthranilate phosphoribosyltransferase: trpD (ALANTH_1428).
3) N-(5-Phospho-D-ribosyl)anthranilate <=> 1-(2-Carboxyphenylamino)-1-deoxy-D-ribulose 5-phosphate (R03509, EC 5.3.1.24). Catalysed by phosphoribosylanthranilate isomerase: trpF (ALANTH_0916).
4) 1-(2-Carboxyphenylamino)-1-deoxy-D-ribulose 5-phosphate <=> Indoleglycerol phosphate. 1-(2-Carboxyphenylamino)-1-deoxy-D-ribulose 5-phosphate <=> Indoleglycerol phosphate + CO2 + H2O (R03508, EC 4.1.1.48). Catalysed by indole-3-glycerol phosphate synthase: trpC (ALANTH_0926).
5) Indoleglycerol phosphate <=> L-Tryptophan. L-Serine + Indoleglycerol phosphate <=> L-Tryptophan + D-Glyceraldehyde 3-phosphate + H2O (R02722, EC 4.2.1.20). Catalysed by tryptophan synthase alpha chain: trpA (ALANTH_1462); tryptophan synthase beta chain: trpB2 (ALANTH_2211), trpB1 (ALANTH_0682).

Tyrosine biosynthesis, chorismate => HPP => tyrosine (module M00025, partly present)
1) Chorismate <=> Prephenate (R01715, EC 5.4.99.5). Catalysed by chorismate mutase / prephenate dehydratase: pheA (ALANTH_2071).
2) Prephenate <=> 3-(4-Hydroxyphenyl)pyruvate. Prephenate + NAD+ <=> 3-(4-Hydroxyphenyl)pyruvate + CO2 + NADH + H+ (R01728, EC 1.3.1.12). Catalysed by prephenate dehydrogenase: tyrA (ALANTH_1309).
3) 3-(4-Hydroxyphenyl)pyruvate <=> L-Tyrosine. L-Tyrosine + 2-Oxoglutarate <=> 3-(4-Hydroxyphenyl)pyruvate + L-Glutamate (R00734, EC 2.6.1.1, 2.6.1.9). Catalysed by aspartate aminotransferase: aspB (ALANTH_0875); histidinol-phosphate aminotransferase: hisC (ALANTH_2072).

Further reactions
* Prephenate => Phenylpyruvate. Prephenate <=> Phenylpyruvate + H2O + CO2 (R01373, EC 4.2.1.51). Catalysed by chorismate mutase / prephenate dehydratase: pheA.
* Phenylpyruvate <=> L-Phenylalanine. L-Phenylalanine + 2-Oxoglutarate <=> Phenylpyruvate + L-Glutamate (R00694, EC 2.6.1.1, 2.6.1.9). Catalysed by aspartate aminotransferase: aspB; histidinol-phosphate aminotransferase: hisC.
* L-Arogenate => L-Phenylalanine. L-Arogenate <=> L-Phenylalanine + H2O + CO2 (R00691, EC 4.2.1.51). Catalysed by chorismate mutase / prephenate dehydratase: pheA.
* Indoleglycerol phosphate <=> Indole. Indoleglycerol phosphate <=> Indole + D-Glyceraldehyde 3-phosphate (R02340, EC 4.2.1.20). Catalysed by tryptophan synthase alpha chain: trpA; tryptophan synthase beta chain: trpB2, trpB1.
* Indole => L-Tryptophan. L-Serine + Indole <=> L-Tryptophan + H2O (R00674, EC 4.2.1.20). Catalysed by tryptophan synthase alpha chain: trpA; tryptophan synthase beta chain: trpB2, trpB1.

Modules complete in this genome
* Shikimate pathway, phosphoenolpyruvate + erythrose-4P => chorismate (M00022)
* Tryptophan biosynthesis, chorismate => tryptophan (M00023)
